GDP-alpha-D-mannose biosynthesis in Gopherus evgoodei

Class: Nucleotide-sugar biosynthesis. Proteins placed by automatic annotation (unreviewed entries).

Sub-pathway: alpha-D-mannose 1-phosphate from D-fructose 6-phosphate
Step 1 of 2: mannose-6-phosphate isomerase (EC 5.3.1.8). Genes: MPI (A0A8C4WPN0)
  D-mannose 6-phosphate = D-fructose 6-phosphate [RHEA:12356]
Step 2 of 2: phosphomannomutase (EC 5.4.2.8). Genes: PMM1 (A0A8C4VPN9), PMM2 (A0A8C4WMP6)
  alpha-D-mannose 1-phosphate = D-mannose 6-phosphate [RHEA:11140]

Not placed at a step:
Other members. Genes: GMPPB (A0A8C4W8A3)
